EMBL GEMs Nocardiopsis lucentensis DSM 44048: Mannan Metabolism
Organism: Nocardiopsis lucentensis DSM 44048
3 reactions.
The model file names no subsystems; reactions are grouped by the subsystem or pathway that their identifiers have in BiGG, VMH, KEGG or MetaCyc, so a group may be only a fragment of its pathway.

1. Mannase
   H2O + Mannotetraose -> D-Mannose + Mannotriose (beta-1,4)  (cytosol)

2. Mannase
   H2O + Mannotriose (beta-1,4) -> D-Mannose + Mannobiose (beta-1,4)  (cytosol)

3. Mannase
   H2O + Mannobiose (beta-1,4) -> 2 D-Mannose  (cytosol)